Pathway: ABC transporters - Arthrobacter jinronghuae
KEGG pathway ajr02010
Organism: Arthrobacter jinronghuae (Prokaryotes > Bacteria > Actinomycetota > Arthrobacter)
Projected from a reference pathway through KEGG orthologs, so not all of it need apply to this organism.
Only part of this genome's gene assignments is listed here.
Class: Environmental Information Processing > Membrane transport

Interactions and regulation (reference wiring, genes placed by orthology):
Key: -> activation, -| inhibition, => induced expression, =| repressed expression, --- binding, -+- dissociation, ..> indirect effect, -/- lost interaction, ... state change.
Orthophosphate is linked to the complex of pstB + pstA + pstC + pstS (relation type not given)
L-Glutamine is linked to N2K98_06950 [glnQ] (relation type not given)
Lipopolysaccharide is linked to N2K98_12200 [wzt] (relation type not given)
Alkanesulfonate is linked to N2K98_00960 [ssuB]/N2K98_15425 [ssuB] (relation type not given)
Molybdate is linked to modA (relation type not given)
L-Glutamate is linked to N2K98_12705 [gluA] (relation type not given)
Maltose/Maltodextrin is linked to ugpC (relation type not given)
Betaine/Choline/L-Proline is linked to N2K98_12890 [opuA]/N2K98_15040 [opuA] (relation type not given)
Galactose oligosaccharide/Cyclomaltodextrin/Maltodextrin is linked to ugpC (relation type not given)
L-Valine/L-Leucine/L-Isoleucine is linked to the complex of N2K98_04380 [livF] + N2K98_04390 [livM] + N2K98_04375 [livK] (relation type not given)
Melibiose/Raffinose/Isomaltotriose is linked to ugpC (relation type not given)
Mannitol/D-Sorbitol is linked to the complex of ugpC + N2K98_16550 [smoF] (relation type not given)
D-Methionine is linked to N2K98_12530 [metQ] (relation type not given)
Sucrose/Maltose/alpha,alpha-Trehalose is linked to ugpC (relation type not given)
Oligopeptide is linked to N2K98_11445 [oppF]/N2K98_11955 [oppF] (relation type not given)
alpha,alpha-Trehalose/Maltose is linked to the complex of N2K98_14780 [thuG] + N2K98_14775 [thuF] (relation type not given)
Cellobiose is linked to the complex of ugpC + N2K98_14100 [cebE] (relation type not given)
alpha-1,5-L-Arabinobiose/alpha-1,5-L-Arabinotriose/alpha-1,5-L-Arabinotetraose is linked to ugpC (relation type not given)
Chitobiose is linked to ugpC (relation type not given)
Coelichelin/Fe-enterobactin is linked to the complex of N2K98_14875 [fepC] + N2K98_14880 [fepG] (relation type not given)
D-Glucose/D-Mannose is linked to ugpC (relation type not given)
Adenosine/Inosine/Uridine is linked to the complex of N2K98_04290 [bmpA] + N2K98_04305 [nupC] (relation type not given)
AI-2/D-Ribose/D-Xylose is linked to the complex of N2K98_03270 [rbsA] + N2K98_03275 [rbsC] (relation type not given)
Biotin is linked to the complex of N2K98_09050 [bioN] + N2K98_09060 [bioY] (relation type not given)
D-Rhamnose is linked to N2K98_15820 [rhaT] (relation type not given)
Biotin is linked to the complex of N2K98_14675 [ecfT] + N2K98_09060 [bioY] (relation type not given)

Genes:
N2K98_04380: ABC transporter ATP-binding protein [K01996]
N2K98_04390: branched-chain amino acid ABC transporter permease [K01998]
N2K98_04375: ABC transporter substrate-binding protein [K01999]
modA (N2K98_06090): molybdate transport system substrate-binding protein [K02020]
pstB (N2K98_00580): phosphate ABC transporter ATP-binding protein PstB [K02036; EC 7.3.2.1]
pstC (N2K98_00570): phosphate transport system permease protein [K02037]
pstA (N2K98_00575): phosphate transport system permease protein [K02038]
pstS (N2K98_00565): phosphate ABC transporter substrate-binding protein PstS [K02040]
pstS (N2K98_16690): phosphate ABC transporter substrate-binding protein PstS [K02040]
N2K98_12530: MetQ/NlpA family ABC transporter substrate-binding protein [K02073]
N2K98_09060: biotin transporter BioY [K03523]
N2K98_12890: ABC transporter ATP-binding protein [K05847; EC 7.6.2.9]
N2K98_15040: ABC transporter ATP-binding protein [K05847; EC 7.6.2.9]
N2K98_04290: BMP family ABC transporter substrate-binding protein [K07335]
N2K98_12200: ABC transporter ATP-binding protein [K09691; EC 7.5.2.14]
ftsX (N2K98_12070): cell division transport system permease protein [K09811]
ftsE (N2K98_12075): cell division transport system ATP-binding protein [K09812]
N2K98_12705: amino acid ABC transporter ATP-binding protein [K10008; EC 7.4.2.1]
N2K98_06950: amino acid ABC transporter ATP-binding protein [K10038; EC 7.4.2.1]
ugpC (N2K98_02415): multiple sugar transport system ATP-binding protein [K10112; EC 7.5.2.-]
ugpC (N2K98_14785): multiple sugar transport system ATP-binding protein [K10112; EC 7.5.2.-]
N2K98_16550: sugar ABC transporter permease [K10228]
N2K98_14775: sugar ABC transporter permease [K10237]
N2K98_14780: carbohydrate ABC transporter permease [K10238]
N2K98_14100: ABC transporter substrate-binding protein [K10240]
N2K98_03275: ABC transporter permease [K10440]
N2K98_03270: sugar ABC transporter ATP-binding protein [K10441; EC 7.5.2.7]
chvE (N2K98_04165): putative multiple sugar transport system substrate-binding protein [K10546]
gguB (N2K98_04170): putative multiple sugar transport system permease protein [K10547]
gguA (N2K98_04175): putative multiple sugar transport system ATP-binding protein [K10548; EC 7.5.2.-]
N2K98_15820: sugar ABC transporter ATP-binding protein [K10562; EC 7.5.2.-]
N2K98_11445: ABC transporter ATP-binding protein [K10823]
N2K98_11955: ABC transporter ATP-binding protein [K10823]
N2K98_15540: ABC transporter ATP-binding protein [K11050]
N2K98_00960: ABC transporter ATP-binding protein [K15555; EC 7.6.2.14]
N2K98_15425: ABC transporter ATP-binding protein [K15555; EC 7.6.2.14]
cydD (N2K98_07175): ATP-binding cassette, subfamily C, bacterial CydCD [K16014]
N2K98_09050: energy-coupling factor transporter transmembrane protein EcfT [K16783]
N2K98_14675: energy-coupling factor transporter transmembrane protein EcfT [K16785]
N2K98_14880: iron chelate uptake ABC transporter family permease subunit [K23187]
N2K98_14875: ABC transporter ATP-binding protein [K23188; EC 7.2.2.17, 7.2.2.-]
N2K98_04305: ABC transporter permease [K23536]
